Heme O biosynthesis in Halogeometricum limi

Class: Porphyrin-containing compound metabolism. Proteins placed by automatic annotation (unreviewed entries).

Sub-pathway: heme O from protoheme
Step 1 of 1: heme o synthase (EC 2.5.1.141). Genes: ctaB (SAMN04488124_1516, A0A1I6GTW8)
  heme b + (2E,6E)-farnesyl diphosphate + H2O = Fe(II)-heme o + diphosphate [RHEA:28070]
